Organism: Longicatena caecimuris. Proteins placed by automatic annotation (unreviewed entries).

Member: acyl phosphate:glycerol-3-phosphate acyltransferase (EC 2.3.1.275). Genes: plsY (EDD61_10163, A0A4R3TPK0)
  an acyl phosphate + sn-glycerol 3-phosphate = a 1-acyl-sn-glycero-3-phosphate + phosphate [RHEA:34075]

Pathway: phospholipid metabolism (lipid metabolism) in Longicatena caecimuris.
